MapMan bin: RNA biosynthesis > DNA-dependent RNA polymerase (Pol) complexes > Pol IV catalytic components > subunit 2
Species: Musa acuminata
Database: MapMan bin assignment (PLAZA 5.0)
Identifier: 15.1.4.2
Parent bin: RNA biosynthesis > DNA-dependent RNA polymerase (Pol) complexes > Pol IV catalytic components

Genes assigned to this bin (1):
- Ma08_g18320
